Chromatin organisation > nucleosome remodeling > other chromatin remodeling activities > Rad54-like group > chromatin remodeling factor (ATRX)
Selaginella moellendorffii, MapMan bin assignment (PLAZA 5.0)

Identifier: 12.4.8.1.2
Parent bin: Chromatin organisation > nucleosome remodeling > other chromatin remodeling activities > Rad54-like group

Genes assigned to this bin (1):
- SMO115G0122
